A KEGG organism pathway
Organism: Numida meleagris (helmeted guineafowl) (Eukaryotes > Animals > Birds > Galliformes)
Derived from the reference map by orthology, which does not show that the pathway is active here.

## Reaction sequence 1
1. Acetyl-CoA <=> Acetoacetyl-CoA. 2 Acetyl-CoA <=> CoA + Acetoacetyl-CoA (R00238, EC 2.3.1.9). Catalysed by acetyl-CoA C-acetyltransferase: ACAT1 (110389611), ACAT2 (110395868).
2. Acetoacetyl-CoA + Acetyl-CoA => (S)-3-Hydroxy-3-methylglutaryl-CoA. (S)-3-Hydroxy-3-methylglutaryl-CoA + CoA <=> Acetyl-CoA + H2O + Acetoacetyl-CoA (R01978, EC 2.3.3.10). Catalysed by hydroxymethylglutaryl-CoA synthase: HMGCS1 (110389883), HMGCS2 (110402208).
3. (S)-3-Hydroxy-3-methylglutaryl-CoA => (R)-Mevalonate. (R)-Mevalonate + CoA + 2 NADP+ <=> (S)-3-Hydroxy-3-methylglutaryl-CoA + 2 NADPH + 2 H+ (R02082, EC 1.1.1.34). Catalysed by hydroxymethylglutaryl-CoA reductase (NADPH): HMGCR (110389857).
4. (R)-Mevalonate => (R)-5-Phosphomevalonate. ATP + (R)-Mevalonate <=> ADP + (R)-5-Phosphomevalonate (R02245, EC 2.7.1.36). Catalysed by mevalonate kinase: MVK (110406640).
5. (R)-5-Phosphomevalonate => (R)-5-Diphosphomevalonate. ATP + (R)-5-Phosphomevalonate <=> ADP + (R)-5-Diphosphomevalonate (R03245, EC 2.7.4.2). Catalysed by phosphomevalonate kinase: PMVK (110391263).
6. (R)-5-Diphosphomevalonate => Isopentenyl diphosphate. ATP + (R)-5-Diphosphomevalonate <=> ADP + Orthophosphate + Isopentenyl diphosphate + CO2 (R01121, EC 4.1.1.33). Catalysed by diphosphomevalonate decarboxylase: MVD (110404328).
7. Isopentenyl diphosphate <=> Dimethylallyl diphosphate (R01123, EC 5.3.3.2). Catalysed by isopentenyl-diphosphate Delta-isomerase: 110393187.

## Reaction sequence 2
1. Dimethylallyl diphosphate + Isopentenyl diphosphate => Geranyl diphosphate. Dimethylallyl diphosphate + Isopentenyl diphosphate <=> Diphosphate + Geranyl diphosphate (R01658, EC 2.5.1.1). Catalysed by farnesyl diphosphate synthase: FDPS (110387952); geranylgeranyl diphosphate synthase, type III: GGPS1 (110396189).
2. Geranyl diphosphate + Isopentenyl diphosphate => trans,trans-Farnesyl diphosphate. Geranyl diphosphate + Isopentenyl diphosphate <=> Diphosphate + trans,trans-Farnesyl diphosphate (R02003, EC 2.5.1.10). Catalysed by farnesyl diphosphate synthase: FDPS; geranylgeranyl diphosphate synthase, type III: GGPS1.
3. trans,trans-Farnesyl diphosphate + Isopentenyl diphosphate => Geranylgeranyl diphosphate. trans,trans-Farnesyl diphosphate + Isopentenyl diphosphate <=> Diphosphate + Geranylgeranyl diphosphate (R02061, EC 2.5.1.29). Catalysed by geranylgeranyl diphosphate synthase, type III: GGPS1.

## Further reactions
trans,trans-Farnesyl diphosphate => ditrans,polycis-Polyprenyl diphosphate. trans,trans-Farnesyl diphosphate + n Isopentenyl diphosphate <=> ditrans,polycis-Polyprenyl diphosphate + n Diphosphate (R05556, EC 2.5.1.87). Catalysed by ditrans,polycis-polyprenyl diphosphate synthase: DHDDS (110387387); dehydrodolichyl diphosphate syntase complex subunit NUS1: NUS1 (110395566).
trans,trans-Farnesyl diphosphate => all-trans-Decaprenyl diphosphate. trans,trans-Farnesyl diphosphate + 7 Isopentenyl diphosphate <=> all-trans-Decaprenyl diphosphate + 7 Diphosphate (R09249, EC 2.5.1.91). Catalysed by decaprenyl-diphosphate synthase subunit 1: PDSS1 (110393837); decaprenyl-diphosphate synthase subunit 2: PDSS2 (110395897).
trans,trans-Farnesyl diphosphate => S-Farnesyl protein. trans,trans-Farnesyl diphosphate + Protein-cysteine <=> S-Farnesyl protein + Diphosphate (R09844, EC 2.5.1.58). Catalysed by protein farnesyltransferase subunit beta: 110401482; protein farnesyltransferase/geranylgeranyltransferase type-1 subunit alpha: FNTA (110390019).
S-Farnesyl protein => Protein C-terminal S-farnesyl-L-cysteine. S-Farnesyl protein + H2O <=> Protein C-terminal S-farnesyl-L-cysteine + Peptide (R09845, EC 3.4.24.84). Catalysed by STE24 endopeptidase: ZMPSTE24 (110387357).
Protein C-terminal S-farnesyl-L-cysteine => Protein C-terminal S-farnesyl-L-cysteine methyl ester. S-Adenosyl-L-methionine + Protein C-terminal S-farnesyl-L-cysteine <=> S-Adenosyl-L-homocysteine + Protein C-terminal S-farnesyl-L-cysteine methyl ester (R04496, EC 2.1.1.100). Catalysed by protein-S-isoprenylcysteine O-methyltransferase: ICMT (110408696).
Farnesylcysteine => 2-trans,6-trans-Farnesal. Farnesylcysteine + Oxygen + H2O <=> 2-trans,6-trans-Farnesal + L-Cysteine + Hydrogen peroxide (R09562, EC 1.8.3.5, 1.8.3.6). Catalysed by prenylcysteine oxidase / farnesylcysteine lyase: PCYOX1 (110387147), PCYOX1L (110405254).

## Compounds on the reference map, across all species
Pyruvate; Acetyl-CoA; D-Glyceraldehyde 3-phosphate; Isopentenyl diphosphate; Dimethylallyl diphosphate; Acetoacetyl-CoA; Geranyl diphosphate; Geranylgeranyl diphosphate; (S)-3-Hydroxy-3-methylglutaryl-CoA; (R)-Mevalonate; trans,trans-Farnesyl diphosphate; (R)-5-Phosphomevalonate; (2E,6E)-Farnesol; (R)-5-Diphosphomevalonate; all-trans-Hexaprenyl diphosphate; cis-1,4-Polyisoprene; 2-trans,6-trans-Farnesal; all-trans-Nonaprenyl diphosphate; all-trans-Octaprenyl diphosphate; all-trans-Heptaprenyl diphosphate; Protein C-terminal S-farnesyl-L-cysteine; di-trans,poly-cis-Undecaprenyl diphosphate; Protein C-terminal S-farnesyl-L-cysteine methyl ester; Phytyl diphosphate; ditrans,polycis-Polyprenyl diphosphate; Polyprenol; 2-C-Methyl-D-erythritol 4-phosphate; 4-(Cytidine 5'-diphospho)-2-C-methyl-D-erythritol; 2-Phospho-4-(cytidine 5'-diphospho)-2-C-methyl-D-erythritol; 1-Deoxy-D-xylulose 5-phosphate; 2-C-Methyl-D-erythritol 2,4-cyclodiphosphate; 1-Hydroxy-2-methyl-2-butenyl 4-diphosphate; Isoprene; 2-cis,6-trans-Farnesyl diphosphate; all-trans-Decaprenyl diphosphate; trans,octacis-Decaprenyl diphosphate; Farnesylcysteine; 2-cis,6-cis-Farnesyl diphosphate; tritrans,heptacis-Undecaprenyl diphosphate; trans,polycis-Polyprenyl diphosphate; S-Farnesyl protein; trans,trans-Farnesyl phosphate; Isopentenyl phosphate; (R)-Mevalonate 3-phosphate; (R)-Mevalonate 3,5-bisphosphate; trans-Anhydromevalonate 5-phosphate

This pathway is Terpenoid backbone biosynthesis - Numida meleagris (helmeted guineafowl).
KEGG pathway nmel00900
Class: Metabolism > Metabolism of terpenoids and polyketides

Terpenoids, also known as isoprenoids, are a large class of natural products consisting of isoprene (C5) units. There are two biosynthetic pathways, the mevalonate pathway and the non-mevalonate pathway or the MEP/DOXP pathway, for the terpenoid building blocks: isopentenyl diphosphate (IPP) and dimethylallyl diphosphate (DMAPP). The action of prenyltransferases then generates higher-order building blocks: geranyl diphosphate (GPP), farsenyl diphosphate (FPP), and geranylgeranyl diphosphate (GGPP), which are the precursors of monoterpenoids (C10), sesquiterpenoids (C15), and diterpenoids (C20), respectively. Condensation of these building blocks gives rise to the precursors of sterols (C30) and carotenoids (C40). The MEP/DOXP pathway is absent in higher animals and fungi, but in green plants the MEP/DOXP and mevalonate pathways co-exist in separate cellular compartments. The MEP/DOXP pathway, operating in the plastids, is responsible for the formation of essential oil monoterpenes and linalyl acetate, some sesquiterpenes, diterpenes, and carotenoids and phytol. The mevalonate pathway, operating in the cytosol, gives rise to triterpenes, sterols, and most sesquiterpenes.

## Modules complete in this genome
C10-C20 isoprenoid biosynthesis, non-plant eukaryotes (M00367)
C5 isoprenoid biosynthesis, mevalonate pathway (M00095)

## Related pathways
Glycolysis / Gluconeogenesis; Steroid biosynthesis; Ubiquinone and other terpenoid-quinone biosynthesis; Cysteine and methionine metabolism; N-Glycan biosynthesis
